Sterol Biosynthesis in Cellulophaga algicola DSM 14237
Subsystem of EMBL GEMs Cellulophaga algicola DSM 14237, a genome-scale metabolic model of Cellulophaga algicola DSM 14237. It holds 3 reactions and 1 gene.
The model file names no subsystems; reactions are grouped by the subsystem or pathway that their identifiers have in BiGG, VMH, KEGG or MetaCyc, so a group may be only a fragment of its pathway.

1. Mevalonate kinase  gtp (MEVK3), EC 2.7.1.36
   GTP + R Mevalonate → GDP + H+ + R 5 Phosphomevalonate  (cytosol)

2. Phosphomevalonate kinase (PMEVK), EC 2.7.4.2
   ATP + R 5 Phosphomevalonate → ADP + R 5 Diphosphomevalonate  (cytosol)

3. Diphosphomevalonate decarboxylase (DPMVD), EC 4.1.1.33
   ATP + R 5 Diphosphomevalonate → ADP + CO2 + Isopentenyl diphosphate + Phosphate  (cytosol)
   Genes: WP_013549784.1